EMBL GEMs Desulforhopalus singaporensis DSM 12130: Central Metabolism
Organism: Desulforhopalus singaporensis DSM 12130
8 reactions and 15 genes.
The model file names no subsystems; reactions are grouped by the subsystem or pathway that their identifiers have in BiGG, VMH, KEGG or MetaCyc, so a group may be only a fragment of its pathway.

1. Glycerol-3-phosphate dehydrogenase (FAD), EC 1.1.99.5
   FAD + Glycerol 3-phosphate → Dihydroxyacetone phosphate + FADH2  (cytosol)
   Genes: WP_092222572.1 or WP_092223092.1

2. Gamma-hydroxybutyrate dehydrogenase (NADPH), EC 1.1.1.-, 1.1.1.
   H+ + NADPH + Succinic semialdehyde ⇌ Gamma-hydroxybutyrate + NADP+  (cytosol)
   Genes: WP_092219809.1

3. Isobutyryl-CoA mutase, EC 5.4.99.13
   Butanoyl-CoA ⇌ Isobutyryl-CoA  (cytosol)
   Genes: WP_092220921.1 and WP_092221450.1

4. 2-ketoglutarate ferredoxin oxidoreductase
   2-Oxoglutarate + CoA + Ferredoxin (oxidized form 4:2) → CO2 + H+ + Succinyl-CoA + Ferredoxin (reduced form 4:2)  (cytosol)
   Genes: WP_092219772.1 and WP_092219774.1 and WP_092219775.1 and WP_092220076.1

5. 3-oxoacid CoA-transferase (Succinyl-CoA: acetoacetate), EC 2.8.3.5
   Acetoacetate + Succinyl-CoA → Acetoacetyl-CoA + Succinate  (cytosol)
   Genes: WP_092222059.1

6. Fumarate reductase / succinate dehydrogenase (irreversible) (periplasmic, membrane potential dissipating)
   Menaquinone 8 [cytosol] + Succinate [cytosol] + 2 H+ [periplasm] → Fumarate [cytosol] + 2 H+ [cytosol] + Menaquinol 8 [cytosol]
   Genes: WP_092222350.1 and WP_092222353.1 and WP_092222355.1

7. Pyruvate synthase
   CoA + Pyruvate + Ferredoxin (oxidized form 4:2) → Acetyl-CoA + CO2 + H+ + Ferredoxin (reduced form 4:2)  (cytosol)
   Genes: WP_092225455.1

8. Pyruvate,phosphate dikinase., EC 2.7.9.1
   ATP + Phosphate + Pyruvate → AMP + H+ + Phosphoenolpyruvate + Diphosphate  (cytosol)
   Genes: WP_092224933.1

Genes: WP_092222350.1, WP_092222353.1, WP_092222355.1, WP_092222572.1, WP_092223092.1, WP_092219809.1, WP_092220921.1, WP_092221450.1, WP_092222059.1, WP_092219772.1, WP_092219774.1, WP_092219775.1, WP_092220076.1, WP_092225455.1, WP_092224933.1